Pathway: Streptomycin biosynthesis - Aquabacter sp. L1I39
KEGG pathway aqi00521
Organism: Aquabacter sp. L1I39 (Prokaryotes > Bacteria > Alphaproteobacteria > Aquabacter)
Genes are placed on KEGG's reference pathway by orthology. The organism may not use every step.
Class: Metabolism > Biosynthesis of other secondary metabolites

[dTDP-L-Rha biosynthesis, Glc-1P => dTDP-L-Rha (module M00793, complete in this genome)]
(1) D-Glucose 1-phosphate => dTDP-glucose. dTTP + D-Glucose 1-phosphate <=> Diphosphate + dTDP-glucose (R02328, EC 2.7.7.24). Catalysed by glucose-1-phosphate thymidylyltransferase: rfbA (J5J86_08700).
(2) dTDP-glucose => dTDP-4-oxo-6-deoxy-D-glucose. dTDP-glucose <=> dTDP-4-oxo-6-deoxy-D-glucose + H2O (R06513, EC 4.2.1.46). Catalysed by dTDP-glucose 4,6-dehydratase: rfbB (J5J86_08690).
(3) dTDP-4-oxo-6-deoxy-D-glucose <=> dTDP-4-dehydro-beta-L-rhamnose (R06514, EC 5.1.3.13). Catalysed by dTDP-4-dehydrorhamnose 3,5-epimerase: rfbC (J5J86_01815), rfbC (J5J86_08685).
(4) dTDP-4-dehydro-beta-L-rhamnose => dTDP-L-rhamnose. dTDP-L-rhamnose + NADP+ <=> dTDP-4-dehydro-beta-L-rhamnose + NADPH + H+ (R02777, EC 1.1.1.133). Catalysed by dTDP-4-dehydrorhamnose reductase: rfbD (J5J86_08695).

[Further reactions]
D-Glucose 1-phosphate <=> D-Glucose 6-phosphate (R08639, EC 5.4.2.2). Catalysed by phosphomannomutase / phosphoglucomutase: J5J86_03730.
D-Glucose 6-phosphate <=> 1D-myo-Inositol 3-phosphate (R07324, EC 5.5.1.4). Catalysed by myo-inositol-1-phosphate synthase: J5J86_15115.
1D-myo-Inositol 3-phosphate => myo-Inositol. 1D-myo-Inositol 3-phosphate + H2O <=> myo-Inositol + Orthophosphate (R01187, EC 3.1.3.25). Catalysed by myo-inositol-1(or 4)-monophosphatase: J5J86_06555, J5J86_08810.
D-Glucose => D-Glucose 6-phosphate. ATP + D-Glucose <=> ADP + D-Glucose 6-phosphate (R00299, EC 2.7.1.2). Catalysed by glucokinase: glk (J5J86_08470).

[Modules complete in this genome]
dTDP-L-Rha biosynthesis, Glc-1P => dTDP-L-Rha (M00793)
